N(7)-methylguanine-tRNA biosynthesis in Campylobacter rectus RM3267

Class: tRNA modification. Proteins placed by automatic annotation (unreviewed entries).

Member: tRNA (guanine(46)-N(7))-methyltransferase (EC 2.1.1.33). Genes: trmB (CAMRE0001_0903, B9D227)
  guanosine(46) in tRNA + S-adenosyl-L-methionine = N(7)-methylguanosine(46) in tRNA + S-adenosyl-L-homocysteine [RHEA:42708]
